1,6-anhydro-N-acetylmuramate degradation in Amycolatopsis orientalis

Class: Amino-sugar metabolism. Proteins placed by automatic annotation (unreviewed entries).

Member: anhydro-N-acetylmuramic acid kinase (EC 2.7.1.170). Genes: anmK (SD37_29265, A0A193C4M6)
  1,6-anhydro-N-acetyl-beta-muramate + ATP + H2O = N-acetyl-D-muramate 6-phosphate + ADP + H(+) [RHEA:24952]
